# Amino sugar and nucleotide sugar metabolism - Cellulomonas wangleii
KEGG pathway cwan00520
Organism: Cellulomonas wangleii (Prokaryotes > Bacteria > Actinomycetota > Cellulomonas)
Projected from a reference pathway through KEGG orthologs, so not all of it need apply to this organism.
Class: Metabolism > Glycan biosynthesis and metabolism

UDP-MurNAc biosynthesis, Fru-6P => UDP-MurNAc (module M00995, complete in this genome)
Step 1: D-Fructose 6-phosphate => D-Glucosamine 6-phosphate. L-Glutamine + D-Fructose 6-phosphate <=> L-Glutamate + D-Glucosamine 6-phosphate (R00768, EC 2.6.1.16). Catalysed by glutamine---fructose-6-phosphate transaminase (isomerizing): glmS (KG103_13155).
Step 2: D-Glucosamine 6-phosphate <=> alpha-D-Glucosamine 1-phosphate. alpha-D-Glucosamine 1-phosphate <=> D-Glucosamine 6-phosphate (R02060, EC 5.4.2.10). Catalysed by phosphoglucosamine mutase: KG103_13185.
Step 3: alpha-D-Glucosamine 1-phosphate => N-Acetyl-alpha-D-glucosamine 1-phosphate. Acetyl-CoA + alpha-D-Glucosamine 1-phosphate <=> CoA + N-Acetyl-alpha-D-glucosamine 1-phosphate (R05332, EC 2.3.1.157). Catalysed by bifunctional UDP-N-acetylglucosamine pyrophosphorylase / glucosamine-1-phosphate N-acetyltransferase: glmU (KG103_04575).
Step 4: N-Acetyl-alpha-D-glucosamine 1-phosphate => UDP-N-acetyl-alpha-D-glucosamine. UTP + N-Acetyl-alpha-D-glucosamine 1-phosphate <=> Diphosphate + UDP-N-acetyl-alpha-D-glucosamine (R00416, EC 2.7.7.23). Catalysed by bifunctional UDP-N-acetylglucosamine pyrophosphorylase / glucosamine-1-phosphate N-acetyltransferase: glmU.
Step 5: UDP-N-acetyl-alpha-D-glucosamine => UDP-N-acetyl-3-(1-carboxyvinyl)-D-glucosamine. Phosphoenolpyruvate + UDP-N-acetyl-alpha-D-glucosamine <=> UDP-N-acetyl-3-(1-carboxyvinyl)-D-glucosamine + Orthophosphate (R00660, EC 2.5.1.7). Catalysed by UDP-N-acetylglucosamine 1-carboxyvinyltransferase: murA (KG103_11705).
Step 6: UDP-N-acetyl-3-(1-carboxyvinyl)-D-glucosamine => UDP-N-acetylmuramate. UDP-N-acetylmuramate + NAD+ <=> UDP-N-acetyl-3-(1-carboxyvinyl)-D-glucosamine + NADH + H+ (R03191, EC 1.3.1.98). Catalysed by UDP-N-acetylmuramate dehydrogenase: KG103_13555. Alternatively: UDP-N-acetylmuramate + NADP+ <=> UDP-N-acetyl-3-(1-carboxyvinyl)-D-glucosamine + NADPH + H+ (R03192, EC 1.3.1.98). Catalysed by UDP-N-acetylmuramate dehydrogenase: KG103_13555.

UDP-Glc biosynthesis, Glc => UDP-Glc (module M00549, complete in this genome)
Step 1: alpha-D-Glucose => alpha-D-Glucose 6-phosphate. ATP + alpha-D-Glucose <=> ADP + alpha-D-Glucose 6-phosphate (R01786, EC 2.7.1.2). Catalysed by glucokinase: KG103_10615. Alternatively: Polyphosphate + alpha-D-Glucose <=> Polyphosphate + alpha-D-Glucose 6-phosphate (R02189, EC 2.7.1.63). Catalysed by polyphosphate glucokinase: KG103_10875.
Step 2: alpha-D-Glucose 6-phosphate <=> D-Glucose 1-phosphate. D-Glucose 1-phosphate <=> alpha-D-Glucose 6-phosphate (R00959, EC 5.4.2.2). Catalysed by phosphoglucomutase: pgm (KG103_16455).
Step 3: D-Glucose 1-phosphate <=> UDP-glucose. UTP + D-Glucose 1-phosphate <=> Diphosphate + UDP-glucose (R00289, EC 2.7.7.9). Catalysed by UTP--glucose-1-phosphate uridylyltransferase: KG103_04410.

GDP-Man biosynthesis, Fru-6P => GDP-Man (module M01000, complete in this genome)
Step 1: D-Fructose 6-phosphate <=> D-Mannose 6-phosphate. D-Mannose 6-phosphate <=> D-Fructose 6-phosphate (R00772, EC 5.3.1.8). Catalysed by mannose-6-phosphate isomerase: manA (KG103_12025).
Step 2: D-Mannose 6-phosphate <=> D-Mannose 1-phosphate (R01818, EC 5.4.2.8). Catalysed by phosphomannomutase: KG103_05360.
Step 3: D-Mannose 1-phosphate <=> GDP-mannose. GTP + D-Mannose 1-phosphate <=> Diphosphate + GDP-mannose (R00885, EC 2.7.7.13). Catalysed by mannose-1-phosphate guanylyltransferase: KG103_05300.

UDP-Gal biosynthesis, Gal => UDP-Gal (module M00554, complete in this genome)
Step 1: alpha-D-Galactose => alpha-D-Galactose 1-phosphate. ATP + alpha-D-Galactose <=> ADP + alpha-D-Galactose 1-phosphate (R01092, EC 2.7.1.6). Catalysed by galactokinase: galK (KG103_12550).
Step 2: alpha-D-Galactose 1-phosphate <=> UDP-alpha-D-galactose. UDP-glucose + alpha-D-Galactose 1-phosphate <=> D-Glucose 1-phosphate + UDP-alpha-D-galactose (R00955, EC 2.7.7.12). Catalysed by UDPglucose--hexose-1-phosphate uridylyltransferase: galT (KG103_12545).

Further reactions
- UDP-glucose => UDP-glucuronate. UDP-glucose + H2O + 2 NAD+ <=> UDP-glucuronate + 2 NADH + 2 H+ (R00286, EC 1.1.1.22). Catalysed by UDPglucose 6-dehydrogenase: KG103_16460.
- UDP-glucose <=> UDP-alpha-D-galactose (R00291, EC 5.1.3.2). Catalysed by UDP-glucose 4-epimerase: galE (KG103_14770).
- D-Glucosamine 6-phosphate => D-Fructose 6-phosphate. D-Glucosamine 6-phosphate + H2O <=> D-Fructose 6-phosphate + Ammonia (R00765, EC 3.5.99.6). Catalysed by glucosamine-6-phosphate deaminase: nagB (KG103_06660).
- UDP-N-acetyl-alpha-D-glucosamine <=> UDP-N-acetyl-D-mannosamine (R00420, EC 5.1.3.14). Catalysed by UDP-N-acetylglucosamine 2-epimerase (non-hydrolysing): wecB (KG103_04010).
- N-Acetyl-D-glucosamine 6-phosphate => D-Glucosamine 6-phosphate. N-Acetyl-D-glucosamine 6-phosphate + H2O <=> D-Glucosamine 6-phosphate + Acetate (R02059, EC 3.5.1.25). Catalysed by N-acetylglucosamine-6-phosphate deacetylase: KG103_05625.
- N-Acetyl-D-glucosamine => N-Acetyl-D-glucosamine 6-phosphate. Protein N(pi)-phospho-L-histidine + N-Acetyl-D-glucosamine <=> Protein histidine + N-Acetyl-D-glucosamine 6-phosphate (R05199, EC 2.7.1.193). Catalysed by sugar PTS system EIIA component: KG103_06900.
- Chitobiose => N-Acetyl-D-glucosamine. Chitobiose + H2O <=> 2 N-Acetyl-D-glucosamine (R00022, EC 3.2.1.52). Catalysed by beta-N-acetylhexosaminidase: KG103_14725; hexosaminidase: KG103_04420.
- N-Acetylmuramate => N-Acetylmuramic acid 6-phosphate. N-Acetylmuramate + Protein N(pi)-phospho-L-histidine <=> N-Acetylmuramic acid 6-phosphate + Protein histidine (R08559, EC 2.7.1.192). Catalysed by sugar PTS system EIIA component: KG103_06900.
- alpha-D-Glucose 6-phosphate <=> beta-D-Fructose 6-phosphate (R02740, EC 5.3.1.9). Catalysed by glucose-6-phosphate isomerase: pgi (KG103_06615).
- alpha-D-Glucose 6-phosphate <=> D-Fructose 6-phosphate (R13199, EC 5.3.1.9). Catalysed by glucose-6-phosphate isomerase: pgi.
- D-Glucose 1-phosphate <=> ADP-glucose. ATP + D-Glucose 1-phosphate <=> Diphosphate + ADP-glucose (R00948, EC 2.7.7.27). Catalysed by glucose-1-phosphate adenylyltransferase: KG103_08515.
- D-Glucose 1-phosphate => dTDP-glucose. dTTP + D-Glucose 1-phosphate <=> Diphosphate + dTDP-glucose (R02328, EC 2.7.7.24). Catalysed by glucose-1-phosphate thymidylyltransferase: rfbA (KG103_11895).
- 1,4-beta-D-Xylan => D-Xylose. D-Xylose + 1,4-beta-D-Xylan <=> 1,4-beta-D-Xylan + H2O (R01433, EC 3.2.1.37). Catalysed by xylan 1,4-beta-xylosidase: KG103_15235, KG103_15575.
- Arabinan => L-Arabinose. Arabinan + H2O <=> Arabinan + L-Arabinose (R01762, EC 3.2.1.55). Catalysed by alpha-L-arabinofuranosidase: KG103_13845, KG103_15455, KG103_15995, KG103_18010; arabinoxylan arabinofuranohydrolase: KG103_02360.
- D-Fructose => D-Fructose 6-phosphate. ATP + D-Fructose <=> ADP + D-Fructose 6-phosphate (R00760, EC 2.7.1.4). Catalysed by fructokinase: KG103_05075.
- D-Glucose => alpha-D-Glucose 6-phosphate. Protein N(pi)-phospho-L-histidine + D-Glucose <=> Protein histidine + alpha-D-Glucose 6-phosphate (R02738, EC 2.7.1.199). Catalysed by sugar PTS system EIIA component: KG103_06900.

Modules complete in this genome
- UDP-Glc biosynthesis, Glc => UDP-Glc (M00549)
- UDP-Gal biosynthesis, Gal => UDP-Gal (M00554)
- UDP-GlcNAc biosynthesis, prokaryotes, Fru-6P => UDP-GlcNAc (M00909)
- UDP-MurNAc biosynthesis, Fru-6P => UDP-MurNAc (M00995)
- GDP-Man biosynthesis, Fru-6P => GDP-Man (M01000)
